Organism: Marisediminitalea lipolytica. Proteins placed by automatic annotation (unreviewed entries).

Sub-pathway: L-histidine from 5-phospho-alpha-D-ribose 1-diphosphate
Step 1 of 9: ATP phosphoribosyltransferase (EC 2.4.2.17). Genes: hisG (BFC17_18655, A0A1E8FER1)
  1-(5-phospho-beta-D-ribosyl)-ATP + diphosphate = 5-phospho-alpha-D-ribose 1-diphosphate + ATP [RHEA:18473]
Step 3 of 9: phosphoribosyl-AMP cyclohydrolase (EC 3.5.4.19); phosphoribosyl-ATP diphosphatase (EC 3.6.1.31). Genes: hisI (BFC17_18690, A0A1E8FF68)
  1-(5-phospho-beta-D-ribosyl)-5'-AMP + H2O = 1-(5-phospho-beta-D-ribosyl)-5-[(5-phospho-beta-D-ribosylamino)methylideneamino]imidazole-4-carboxamide [RHEA:20049]
  1-(5-phospho-beta-D-ribosyl)-ATP + H2O = 1-(5-phospho-beta-D-ribosyl)-5'-AMP + diphosphate + H(+) [RHEA:22828]
Step 4 of 9: 1-(5-phosphoribosyl)-5-[(5-phosphoribosylamino)methylideneamino]imidazole-4-carboxamide isomerase (EC 5.3.1.16). Genes: hisA (BFC17_18680, A0A1E8FEP7)
  1-(5-phospho-beta-D-ribosyl)-5-[(5-phospho-beta-D-ribosylamino)methylideneamino]imidazole-4-carboxamide = 5-[(5-phospho-1-deoxy-D-ribulos-1-ylimino)methylamino]-1-(5-phospho-beta-D-ribosyl)imidazole-4-carboxamide [RHEA:15469]
Step 5 of 9: imidazole glycerol-phosphate synthase (EC 4.3.2.10). Genes: hisF (BFC17_18685, A0A1E8FEP5)
  5-[(5-phospho-1-deoxy-D-ribulos-1-ylimino)methylamino]-1-(5-phospho-beta-D-ribosyl)imidazole-4-carboxamide + L-glutamine = D-erythro-1-(imidazol-4-yl)glycerol 3-phosphate + 5-amino-1-(5-phospho-beta-D-ribosyl)imidazole-4-carboxamide + L-glutamate + H(+) [RHEA:24793]
Step 5 of 9: imidazole glycerol-phosphate synthase (EC 4.3.2.10); glutaminase (EC 3.5.1.2). Genes: hisH (BFC17_18675, A0A1E8FG05)
  5-[(5-phospho-1-deoxy-D-ribulos-1-ylimino)methylamino]-1-(5-phospho-beta-D-ribosyl)imidazole-4-carboxamide + L-glutamine = D-erythro-1-(imidazol-4-yl)glycerol 3-phosphate + 5-amino-1-(5-phospho-beta-D-ribosyl)imidazole-4-carboxamide + L-glutamate + H(+) [RHEA:24793]
  L-glutamine + H2O = L-glutamate + NH4(+) [RHEA:15889]
Step 6 of 9: imidazoleglycerol-phosphate dehydratase (EC 4.2.1.19); histidinol-phosphatase (EC 3.1.3.15). Genes: hisB (BFC17_18670, A0A1E8FEP8)
  D-erythro-1-(imidazol-4-yl)glycerol 3-phosphate = 3-(imidazol-4-yl)-2-oxopropyl phosphate + H2O [RHEA:11040]
  L-histidinol phosphate + H2O = L-histidinol + phosphate [RHEA:14465]
Step 7 of 9: histidinol-phosphate transaminase (EC 2.6.1.9). Genes: hisC (BFC17_18665, A0A1E8FEQ5)
  L-histidinol phosphate + 2-oxoglutarate = 3-(imidazol-4-yl)-2-oxopropyl phosphate + L-glutamate [RHEA:23744]
Step 9 of 9: histidinol dehydrogenase (EC 1.1.1.23). Genes: hisD (BFC17_18660, A0A1E8FEQ3)
  L-histidinol + 2 NAD(+) + H2O = L-histidine + 2 NADH + 3 H(+) [RHEA:20641]

Pathway: L-histidine biosynthesis (amino-acid biosynthesis) in Marisediminitalea lipolytica.
